Glutamine biosynthesis in Brucella melitensis bv. 1 16M

Genome GCF_000007125.1 (Alphaproteobacteria); 6 of 6 orthologous groups present.

- GdhA, Glutamate dehydrogenase (COG0334; EC 1.4.1.2;EC 1.4.1.4): BME_RS08560 (WP_004684710.1, 421 aa)
  L-glutamate + NAD(+) + H2O = 2-oxoglutarate + NH4(+) + NADH + H(+); L-glutamate + NADP(+) + H2O = 2-oxoglutarate + NH4(+) + NADPH + H(+)
- GlnA, Glutamine synthetase (COG0174; EC 6.3.1.2): BME_RS04880 (WP_004683754.1, 469 aa), BME_RS12745 (WP_004682096.1, 476 aa)
  L-glutamate + NH4(+) + ATP = L-glutamine + ADP + phosphate + H(+)
- GltB1, Glutamate synthase domain 1 (COG0067; EC 1.4.1.13): BME_RS10390 (WP_004681208.1, 1583 aa)
  2 L-glutamate + NADP(+) = L-glutamine + 2-oxoglutarate + NADPH + H(+)
- GltB2, Glutamate synthase domain 2 (COG0069; EC 1.4.1.13): BME_RS10390 (WP_004681208.1, 1583 aa)
  2 L-glutamate + NADP(+) = L-glutamine + 2-oxoglutarate + NADPH + H(+)
- GltB3, Glutamate synthase domain 3 (COG0070; EC 1.4.1.13): BME_RS10390 (WP_004681208.1, 1583 aa)
  2 L-glutamate + NADP(+) = L-glutamine + 2-oxoglutarate + NADPH + H(+)
- GltD, NADPH-dependent glutamate synthase small chain (COG0493; EC 1.4.1.13): BME_RS08160 (WP_004682835.1, 498 aa), BME_RS10385 (WP_002972210.1, 484 aa)
  2 L-glutamate + NADP(+) = L-glutamine + 2-oxoglutarate + NADPH + H(+)
